Organism: Danio rerio

Receptors in cell-cell communication lists:
1. selp: listed by CellChatDB; CD34 signalling; cell-cell contact; PMID 18606703

Ligand: si:ch211-286o17.1